Flavobacterium_frigidarium_S26_bc22__testmultiplegenomes.RAST.fbamodel (TheMEMOLab/SalmonMicrobialGenomeAtlas_SMGA): Vitamin B6 metabolism
Organism: Flavobacterium frigidarium
8 reactions and 6 genes.
The model file names no subsystems; reactions are grouped by the subsystem or pathway that their identifiers have in BiGG, VMH, KEGG or MetaCyc, so a group may be only a fragment of its pathway.

reaction | equation | compartment | EC | gene rule | PMID
rxn04070_c0: pyridoxine 5'-phosphate synthase | 1-deoxy-D-xylulose5-phosphate + 3-Amino-2-oxopropyl phosphate -> 2 H2O + Phosphate + H+ + Pyridoxine phosphate | cytosol_0 | 2.6.99.2 | Flavobacterium_frigidarium_S26_bc22__testmultiplegenomes.RAST.CDS.2182 | -
rxn00209_c0: Pyridoxine 5-phosphate:oxygen oxidoreductase (deaminating) | O2 + Pyridoxine phosphate -> Pyridoxal phosphate + H2O2 | cytosol_0 | 1.4.3.5 | Flavobacterium_frigidarium_S26_bc22__testmultiplegenomes.RAST.CDS.3191 | -
rxn00123_c0: pyridoxal-5'-phosphate phosphohydrolase | H2O + Pyridoxal phosphate -> Phosphate + Pyridoxal | cytosol_0 | 3.1.3.74 | Flavobacterium_frigidarium_S26_bc22__testmultiplegenomes.RAST.CDS.1416 | -
rxn00124_c0: ATP:pyridoxal 5'-phosphotransferase | ATP + Pyridoxal -> ADP + H+ + Pyridoxal phosphate | cytosol_0 | 2.7.1.35 | unknown gene | -
rxn00208_c0: Pyridoxamine-5'-phosphate:oxygen oxidoreductase (deaminating) | H2O + O2 + Pyridoxamine phosphate -> NH3 + Pyridoxal phosphate + H2O2 | cytosol_0 | 1.4.3.5 | Flavobacterium_frigidarium_S26_bc22__testmultiplegenomes.RAST.CDS.3191 | -
rxn03951_c0: NAD-dependent threonine 4-phosphate dehydrogenase | NAD + 4-(Phosphonooxy)-threonine <-> NADH + H+ + 2-Amino-3-oxo-4-phosphonooxybutyrate | cytosol_0 | 1.1.1.262 | Flavobacterium_frigidarium_S26_bc22__testmultiplegenomes.RAST.CDS.1932 | -
rxn03446_c0: O-Phospho-4-hydroxy-L-threonine phospho-lyase (adding water) | H2O + 4-(Phosphonooxy)-threonine -> Phosphate + 4-Hydroxy-L-threonine | cytosol_0 | 4.2.3.1 | Flavobacterium_frigidarium_S26_bc22__testmultiplegenomes.RAST.CDS.517 | -
rxn03445_c0: O-Phospho-4-hydroxy-L-threonine:2-oxoglutarate aminotransferase | 2-Oxoglutarate + 4-(Phosphonooxy)-threonine <-> L-Glutamate + 2-Oxo-3-hydroxy-4-phosphobutanoate | cytosol_0 | 2.6.1.52 | Flavobacterium_frigidarium_S26_bc22__testmultiplegenomes.RAST.CDS.2697 | -